CTP biosynthesis via de novo pathway in Nocardia nova SH22a

Class: Pyrimidine metabolism. Proteins placed by automatic annotation (unreviewed entries).

Sub-pathway: UDP from UMP (UMPK route)
Step 1 of 1: UMP kinase (EC 2.7.4.22). Genes: pyrH (NONO_c55860, W5TT49)
  UMP + ATP = UDP + ADP [RHEA:24400]

Sub-pathway: CTP from UDP
Step 2 of 2: CTP synthase (glutamine hydrolyzing) (EC 6.3.4.2). Genes: pyrG (NONO_c25970, W5TE24)
  UTP + L-glutamine + ATP + H2O = CTP + L-glutamate + ADP + phosphate + 2 H(+) [RHEA:26426]
  L-glutamine + H2O = L-glutamate + NH4(+) [RHEA:15889]
  UTP + NH4(+) + ATP = CTP + ADP + phosphate + 2 H(+) [RHEA:16597]
